Pathway: Hormone signaling - Sus scrofa (pig)
KEGG pathway ssc04081
Organism: Sus scrofa (pig) (Eukaryotes > Animals > Mammals > Artiodactyla)
Derived from the reference map by orthology, which does not show that the pathway is active here.
Class: Environmental Information Processing > Signaling molecules and interaction

Interactions and regulation (reference wiring, genes placed by orthology)
  Key: -> activation, -| inhibition, => induced expression, =| repressed expression, --- binding, -+- dissociation, ..> indirect effect, -/- lost interaction, ... state change.
  TRH -> TRHR/100738769 [TRHR]
  TRHR/100738769 [TRHR] -> GNAQ group (GNAQ, GNA11, GNA14, GNA15, GNB1, GNB2, GNB3, GNB4, GNB5, GNG2, GNG3, GNG4, GNG5, GNG7, GNG8, GNG10, GNG11, GNG12, GNG14, GNG13, GNGT1, 100621431 [GNGT2], 110255211 [GNGT2])
  GNAQ group -> PLCB1 group (PLCB1, PLCB2, PLCB4, PLCB3)
  NPPA -> NPR1; NPR3
  NPR1 -> 3',5'-Cyclic GMP
  3',5'-Cyclic GMP -> PRKG1/PRKG2
  NPR3 -> GNAI1 group (GNAI1, GNAI3, GNAI2, GNAO1, GNB1, GNB2, GNB3, GNB4, GNB5, GNG2, GNG3, GNG4, GNG5, GNG7, GNG8, GNG10, GNG11, GNG12, GNG14, GNG13, GNGT1, 100621431 [GNGT2], 110255211 [GNGT2])
  GNAI1 group -| ADCY1 group (ADCY1, ADCY2, ADCY3, ADCY8, ADCY4, ADCY5, ADCY6, ADCY7, ADCY9)
  ADCY1 group -> 3',5'-Cyclic AMP
  3',5'-Cyclic AMP -> PRKACB/PRKACA
  Urodilatin -> NPR3; NPR1
  GHRH -> GHRHR
  GHRHR -> GNAS group (GNAS, GNB1, GNB2, GNB3, GNB4, GNB5, GNG2, GNG3, GNG4, GNG5, GNG7, GNG8, GNG10, GNG11, GNG12, GNG14, GNG13, GNGT1, 100621431 [GNGT2], 110255211 [GNGT2])
  GNAS group -> ADCY1 group
  SST -> SSTR1 group (SSTR1, SSTR2, SSTR3, SSTR5)
  SSTR1 group -> GNAI1 group
  GNRH2/GNRH1 -> GNRHR/GNRHR2
  GNRHR/GNRHR2 -> GNAQ group; GNAS group
  CRH group (CRH, UCN, UCN2, UCN3) -> CRHR1/CRHR2
  CRHR1/CRHR2 -> GNAQ group; GNAI1 group; GNAS group
  NPPB -> NPR1; NPR3
  NPPC -> NPR2; NPR3
  NPR2 -> 3',5'-Cyclic GMP
  L-Noradrenaline/L-Adrenaline -> ADRA1A/ADRA1B/ADRA1D; ADRA2A/ADRA2B/ADRA2C; ADRB1/ADRB2/ADRB3
  ADRB1/ADRB2/ADRB3 -> GNAS group; GNAI1 group
  ADRA2A/ADRA2B/ADRA2C -> GNAI1 group
  ADRA1A/ADRA1B/ADRA1D -> GNAQ group
  HCRT -> HCRTR1/HCRTR2
  HCRTR1/HCRTR2 -> GNAQ group; GNAS group
  PRLH -> PRLHR
  PRLHR -> GNAQ group; GNAI1 group
  AGT -> AGTR1; AGTR2
  AGTR2 -> GNAI1 group
  GNAI1 group -> NOS1
  AGTR1 -> GNAQ group
  HAMP -| SLC40A1
  Dopamine -> DRD1/DRD5; DRD2/DRD3/DRD4; the complex of DRD1 + DRD2
  DRD2/DRD3/DRD4 -> GNAI1 group
  DRD1/DRD5 -> GNAS group
  DRD1 -> GNAQ group
  DRD1 --- DRD2
  PMCH -> MCHR1/MCHR2
  MCHR1/MCHR2 -> GNAQ group; GNAI1 group
  OXT -> OXTR
  OXTR -> GNAQ group
  AVP -> AVPR1A/AVPR1B; AVPR2
  AVPR2 -> GNAQ group
  AVPR1A/AVPR1B -> GNAS group
  IGF1/IGF2 -> IGF1R
  IGF1R -> IRS1 group (IRS1, IRS2, IRS3, IRS4)
  IRS1 group -> PIK3CD group (PIK3CD, PIK3CA, PIK3CB, PIK3CG, PIK3R3, PIK3R1, PIK3R2, PIK3R5)
  INS -> INSR
  INSR -> IRS1 group
  GCG -> GCGR
  GCGR -> GNAS group; GNAQ group
  PENK/PDYN/PNOC -> OPRD1 group (OPRD1, OPRK1, OPRM1, OPRL1)
  OPRD1 group -> GNAQ group; GNAI1 group
  TSHB/CGA -> TSHR
  TSHR -> GNAS group; GNAQ group
  GH1 -> GHR
  GHR -> JAK2
  JAK2 -> STAT5A/STAT5B
  beta-Endorphin -> OPRD1 group
  IAPP -> CALCR group (CALCR, RAMP1, RAMP2, RAMP3)
  CALCR group -> GNAS group
  EPO -> EPOR
  EPOR -> JAK2
  GHRL -> GHSR
  GHSR -> GNAS group; GNAQ group
  FSHB/CGA -> FSHR
  FSHR -> GNAS group
  3',5'-Cyclic AMP -> RAPGEF3/RAPGEF4
  LHB/CGA -> LHCGR
  LHCGR -> GNAS group; GNAQ group
  alpha-Melanotropin/beta-Melanotropin/gamma-Melanotropin -> MC1R group (MC1R, MC2R, MC3R, MC4R, MC5R)
  MC1R group -> GNAS group; GNAI1 group; GNAQ group
  Corticotropin -> MC1R group
  GAST -> CCKBR
  CCKBR -> GNAQ group; GNA12 group (GNA12, GNA13, GNB1, GNB2, GNB3, GNB4, GNB5, GNG2, GNG3, GNG4, GNG5, GNG7, GNG8, GNG10, GNG11, GNG12, GNG14, GNG13, GNGT1, 100621431 [GNGT2], 110255211 [GNGT2])
  GNA12 group -> RHOA
  GUCA2A/GUCA2B -> GUCY2C
  GUCY2C -> 3',5'-Cyclic GMP
  CCK -> CCKAR/CCKBR
  CCKAR/CCKBR -> GNAQ group; GNA12 group
  GIP -> GIPR
  GIPR -> GNAS group
  PRL -> PRLR
  PRLR -> JAK2
  JAK2 -> STAT3/STAT5A/STAT5B
  Triiodothyronine -> THRA/THRB
  VIP -> VIPR1/VIPR2
  VIPR1/VIPR2 -> GNAS group; GNAI1 group; GNAQ group
  Glucagon-like peptide 1 -> GLP1R
  GLP1R -> GNAS group; GNAQ group
  CALCB group (CALCB, CRSP3, CRSP-2, 110259565 [CALC]) -> CALCR
  CALCR -> GNAS group; GNAI1 group; GNAQ group
  Triiodothyronine -> ITGAV/ITGB3
  ITGAV/ITGB3 -> PLCB1 group; SRC
  Thyroxine -> ITGAV/ITGB3
  Calcitonin gene-related peptide 1/Calcitonin gene-related peptide 2 -> CALCR
  MLN -> MLNR
  AMH -> AMHR2
  AMHR2 -> SMAD1/SMAD5/SMAD9
  AMHR2 --- ACVR1/BMPR1A/BMPR1B
  SMAD1/SMAD5/SMAD9 -> SMAD4
  Estradiol-17beta -> ESR1/ESR2; GPER1
  GPER1 -> GNAS group
  ESR1/ESR2 -> SRC
  SRC -> PIK3CD group
  PTH -> PTH1R
  PTH1R -> GNAQ group; GNAS group
  PTHLH -> PTH1R
  ADIPOQ -> ADIPOR2/ADIPOR1
  ADIPOR2/ADIPOR1 -> APPL1
  APPL1 -> STK11
  LEP -> LEPR
  LEPR -> JAK2
  THPO -> MPL
  MPL -> JAK2

Genes
  PIK3CD (100518131): phosphatidylinositol 4,5-bisphosphate 3-kinase catalytic subunit delta isoform isoform X1 [K00922; EC 2.7.1.153]
  PIK3CA (100621789): phosphatidylinositol 4,5-bisphosphate 3-kinase catalytic subunit alpha isoform [K00922; EC 2.7.1.153]
  PIK3CB (100622559): phosphatidylinositol 4,5-bisphosphate 3-kinase catalytic subunit beta isoform isoform X1 [K00922; EC 2.7.1.153]
  PIK3CG (396979): phosphatidylinositol 4,5-bisphosphate 3-kinase catalytic subunit gamma isoform [K00922; EC 2.7.1.153]
  DIO1 (414380): type I iodothyronine deiodinase [K01562; EC 1.21.99.4]
  PIK3R3 (100511937): phosphatidylinositol 3-kinase regulatory subunit gamma isoform X1 [K02649]
  PIK3R1 (100623707): phosphatidylinositol 3-kinase regulatory subunit alpha isoform X2 [K02649]
  PIK3R2 (100739510): phosphatidylinositol 3-kinase regulatory subunit beta [K02649]
  PIK3R5 (396851): phosphoinositide 3-kinase regulatory subunit 5 [K02649]
  ADRA1A (100144471): alpha-1A adrenergic receptor [K04135]
  ADRA1B (100519931): alpha-1B adrenergic receptor [K04136]
  ADRA1D (552898): alpha-1D adrenergic receptor [K04137]
  ADRA2A (399501): alpha-2A adrenergic receptor [K04138]
  ADRA2B (641353): alpha-2B adrenergic receptor [K04139]
  ADRA2C (733706): alpha-2C adrenergic receptor [K04140]
  ADRB1 (397355): beta-1 adrenergic receptor [K04141]
  ADRB2 (397357): beta-2 adrenergic receptor [K04142]
  ADRB3 (397356): beta-3 adrenergic receptor [K04143]
  DRD1 (100144487): D(1A) dopamine receptor [K04144]
  DRD2 (100624857): D(2) dopamine receptor [K04145]
  DRD3 (100513049): D(3) dopamine receptor isoform X1 [K04146]
  DRD4 (100512329): LOW QUALITY PROTEIN: D(4) dopamine receptor [K04147]
  AGTR1 (100519976): type-1 angiotensin II receptor [K04166]
  AGTR2 (733586): type-2 angiotensin II receptor [K04167]
  CCKAR (100623128): cholecystokinin receptor type A isoform X2 [K04194]
  CCKBR (100625698): gastrin/cholecystokinin type B receptor [K04195]
  MC1R (494018): melanocyte-stimulating hormone receptor [K04199]
  MC2R (100739231): adrenocorticotropic hormone receptor [K04200]
  MC3R (100141404): melanocortin receptor 3 [K04201]
  MC4R (397359): melanocortin receptor 4 [K04202]
  MC5R (100622278): melanocortin receptor 5 [K04203]
  OPRD1 (397216): delta-type opioid receptor isoform X1 [K04213]
  OPRK1 (100152118): kappa-type opioid receptor [K04214]
  OPRM1 (396802): mu-type opioid receptor [K04215]
  OPRL1 (397364): nociceptin receptor [K04216]
  SSTR1 (397004): somatostatin receptor type 1 [K04217]
  SSTR2 (497059): somatostatin receptor type 2 [K04218]
  SSTR3 (396643): somatostatin receptor type 3 [K04219]
  SSTR5 (396642): somatostatin receptor type 5 [K04221]
  AVPR1A (100525342): vasopressin V1a receptor [K04226]
  AVPR1B (100517909): vasopressin V1b receptor [K04227]
  AVPR2 (397462): vasopressin V2 receptor [K04228]
  OXTR (397092): oxytocin receptor [K04229]
  HCRTR1 (387287): orexin receptor type 1 [K04238]
  HCRTR2 (397428): orexin receptor type 2 [K04239]
  GPER1 (100521003): G-protein coupled estrogen receptor 1 [K04246]
  FSHR (397679): follicle-stimulating hormone receptor precursor [K04247]
  LHCGR (407247): lutropin-choriogonadotropic hormone receptor precursor [K04248]
  TSHR (397560): thyrotropin receptor precursor [K04249]
  GNRHR (397515): gonadotropin-releasing hormone receptor [K04280]
  GNRHR2 (414423): gonadotropin-releasing hormone (type 2) receptor 2 [K04280]
  TRHR (100415777): thyrotropin-releasing hormone receptor [K04282]
  100738769: LOW QUALITY PROTEIN: thyrotropin-releasing hormone receptor-like [K04282]
  GHSR (397372): growth hormone secretagogue receptor type 1 [K04284]
  PRLHR (100523144): prolactin-releasing peptide receptor [K04314]
  MCHR1 (397295): melanin-concentrating hormone receptor 1 [K04320]
  PRKACB (100623628): cAMP-dependent protein kinase catalytic subunit beta isoform X1 [K04345; EC 2.7.11.11]
  PRKACA (397652): cAMP-dependent protein kinase catalytic subunit alpha isoform X1 [K04345; EC 2.7.11.11]
  GNA12 (100525156): guanine nucleotide-binding protein subunit alpha-12 isoform X1 [K04346]
  GNG12 (100270820): guanine nucleotide-binding protein G(I)/G(S)/G(O) subunit gamma-12 [K04347]
  GNG14 (100520008): uncharacterized LOC105372280 homolog [K04347]
  RAPGEF4 (100511786): LOW QUALITY PROTEIN: rap guanine nucleotide exchange factor 4 [K04351]
  JAK2 (397201): tyrosine-protein kinase JAK2 [K04447; EC 2.7.10.2]
  SMAD4 (397142): mothers against decapentaplegic homolog 4 [K04501]
  RHOA (396849): transforming protein RhoA [K04513]
  INS (397415): insulin precursor [K04526]
  INSR (396755): insulin receptor isoform X1 [K04527; EC 2.7.10.1]
  GNAO1 (100516976): guanine nucleotide-binding protein G(o) subunit alpha isoform X1 [K04534]
  GNB1 (110261346): guanine nucleotide-binding protein G(I)/G(S)/G(T) subunit beta-1 [K04536]
  GNB2 (100516546): guanine nucleotide-binding protein G(I)/G(S)/G(T) subunit beta-2 [K04537]
  GNB4 (100524280): guanine nucleotide-binding protein subunit beta-4 [K04538]
  GNB5 (100157949): guanine nucleotide-binding protein subunit beta-5 [K04539]
  GNG3 (100620948): guanine nucleotide-binding protein G(I)/G(S)/G(O) subunit gamma-3 isoform X1 [K04540]
  GNG4 (102167388): guanine nucleotide-binding protein G(I)/G(S)/G(O) subunit gamma-4 [K04541]
  GNG5 (102166994): guanine nucleotide-binding protein G(I)/G(S)/G(O) subunit gamma-5 [K04542]
  GNG7 (100621275): guanine nucleotide-binding protein G(I)/G(S)/G(O) subunit gamma-7 [K04543]
  GNG8 (100622520): guanine nucleotide-binding protein G(I)/G(S)/G(O) subunit gamma-8 isoform X1 [K04544]
  GNG10 (100515992): guanine nucleotide-binding protein G(I)/G(S)/G(O) subunit gamma-10 isoform X1 [K04545]
  GNG11 (100522202): guanine nucleotide-binding protein G(I)/G(S)/G(O) subunit gamma-11 [K04546]
  GNG13 (100511870): guanine nucleotide-binding protein G(I)/G(S)/G(O) subunit gamma-13 [K04547]
  GNGT1 (100519790): guanine nucleotide-binding protein G(T) subunit gamma-T1 isoform X1 [K04548]
  100621431: uncharacterized protein LOC100621431 isoform X1 [K04549]
  110255211: guanine nucleotide-binding protein G(I)/G(S)/G(O) subunit gamma-T2 isoform X2 [K04549]
  CALCR (397638): calcitonin receptor precursor [K04576]
  CRHR1 (397426): corticotropin-releasing factor receptor 1 precursor [K04578]
  CRHR2 (100240719): corticotropin-releasing factor receptor 2 [K04579]
  GIPR (100626628): gastric inhibitory polypeptide receptor isoform X1 [K04580]
  GLP1R (100154059): glucagon-like peptide 1 receptor precursor [K04581]
  GCGR (110255938): glucagon receptor isoform X1 [K04583]
  GHRHR (397100): growth hormone-releasing hormone receptor precursor [K04584]
  PTH1R (397675): parathyroid hormone/parathyroid hormone-related peptide receptor precursor [K04585]
  VIPR1 (100155402): vasoactive intestinal polypeptide receptor 1 precursor [K04589]
  VIPR2 (100499553): vasoactive intestinal polypeptide receptor 2 precursor [K04590]
  GNAI1 (100144419): guanine nucleotide-binding protein G(i) subunit alpha-1 [K04630]
  GNAI3 (100144421): guanine nucleotide-binding protein G(k) subunit alpha [K04630]
  GNAI2 (397523): guanine nucleotide-binding protein G(i) subunit alpha-2 [K04630]
  GNAS (100049657): SCG6 (secretogranin VI) isoform SCG6 [K04632]
  GNAQ (654405): guanine nucleotide-binding protein G(q) subunit alpha [K04634]
  GNA11 (733588): guanine nucleotide-binding protein subunit alpha-11 [K04635]
  GNA14 (100048958): guanine nucleotide-binding protein subunit alpha-14 [K04636]
  GNA15 (100518537): guanine nucleotide-binding protein subunit alpha-15 [K04637]
  GNA13 (100522824): guanine nucleotide-binding protein subunit alpha-13 [K04639]
  AMH (397578): muellerian-inhibiting factor precursor [K04665]
  AMHR2 (100154297): anti-Muellerian hormone type-2 receptor precursor [K04672; EC 2.7.11.30]
  BMPR1A (100169652): bone morphogenetic protein receptor type-1A precursor [K04673; EC 2.7.11.30]
  ACVR1 (100152307): activin receptor type-1 isoform X2 [K04675; EC 2.7.11.30]
  SMAD1 (397016): mothers against decapentaplegic homolog 1 [K04676]
  STAT3 (733648): signal transducer and activator of transcription 3 [K04692]
  MCHR2 (733682): melanin-concentrating hormone receptor 2 [K05054]
  LEPR (396836): leptin receptor precursor [K05062]
  EPOR (397554): erythropoietin receptor precursor [K05079]
  GHR (397488): growth hormone receptor precursor [K05080]
  PRLR (414916): prolactin receptor precursor [K05081]
  MPL (100626347): LOW QUALITY PROTEIN: thrombopoietin receptor [K05082]
  IGF1R (397350): insulin-like growth factor 1 receptor precursor [K05087; EC 2.7.10.1]
  CCK (397468): cholecystokinin precursor [K05226]
  POMC (396863): pro-opiomelanocortin precursor [K05228]
  PMCH (396962): pro-MCH precursor [K05229]
  SST (494469): somatostatin precursor [K05237]
  AVP (396995): vasopressin-neurophysin 2-copeptin precursor [K05242]
  OXT (100152272): oxytocin-neurophysin 1 precursor [K05243]
  HCRT (397305): orexin precursor [K05246]
  FSHB (396895): follitropin subunit beta precursor [K05250]
  TSHB (397658): thyrotropin subunit beta precursor [K05251]
  GNRH2 (100523475): progonadoliberin-2 isoform X2 [K05252]
  GNRH1 (397516): progonadoliberin-1 precursor [K05252]
  TRH (100513309): thyrotropin-releasing hormone precursor [K05253]
  GHRL (396728): appetite-regulating hormone precursor [K05254]
  CRH (100127468): corticoliberin precursor [K05256]
  UCN2 (100521865): urocortin-2 [K05257]
  UCN3 (100737810): LOW QUALITY PROTEIN: urocortin-3 [K05257]
  GIP (100621117): gastric inhibitory polypeptide precursor [K05258]
  GCG (397595): glucagon precursor [K05259]
  GHRH (100499556): somatoliberin precursor [K05260]
  PTH (399502): parathyroid hormone precursor [K05261]
  VIP (100500718): VIP peptides precursor [K05264]
  MLN (397466): promotilin precursor [K05265]
  MLNR (100620836): motilin receptor [K05266]
  PRLH (110257121): prolactin-releasing peptide [K05269]
  LEP (396832): leptin precursor [K05424]
  EPO (397249): erythropoietin precursor [K05437]
  GH1 (396884): somatotropin precursor [K05438]
  PRL (396965): prolactin precursor [K05439]
  IGF1 (397491): insulin-like growth factor I precursor [K05459]
  THRA (397387): thyroid hormone receptor alpha [K05547]
  SRC (100154503): proto-oncogene tyrosine-protein kinase Src isoform X3 [K05704; EC 2.7.10.2]
  DRD5 (100524631): D(1B) dopamine receptor [K05840]
  PLCB1 (100152679): 1-phosphatidylinositol 4,5-bisphosphate phosphodiesterase beta-1 isoform X1 [K05858; EC 3.1.4.11]
  PLCB2 (100157641): 1-phosphatidylinositol 4,5-bisphosphate phosphodiesterase beta-2 isoform X1 [K05858; EC 3.1.4.11]
  PLCB4 (100516581): 1-phosphatidylinositol 4,5-bisphosphate phosphodiesterase beta-4 isoform X1 [K05858; EC 3.1.4.11]
  PLCB3 (100525148): LOW QUALITY PROTEIN: 1-phosphatidylinositol 4,5-bisphosphate phosphodiesterase beta-3 [K05858; EC 3.1.4.11]
  ITGAV (397285): integrin alpha-V precursor [K06487]
  ITGB3 (397063): integrin beta-3 precursor [K06493]
  THPO (100620258): thrombopoietin isoform X1 [K06854]
  IRS2 (110255858): LOW QUALITY PROTEIN: insulin receptor substrate 2 [K07187]
  ADIPOQ (397660): adiponectin precursor [K07296]
  ADIPOR2 (404694): adiponectin receptor protein 2 [K07297]
  ADIPOR1 (404695): adiponectin receptor protein 1 [K07297]
  STK11 (100512213): serine/threonine-protein kinase STK11 isoform X1 [K07298; EC 2.7.11.1]
  PRKG1 (733640): cGMP-dependent protein kinase 1 [K07376; EC 2.7.11.12]
  GNB3 (100154522): guanine nucleotide-binding protein G(I)/G(S)/G(T) subunit beta-3 [K07825]
  GNG2 (102165618): guanine nucleotide-binding protein G(I)/G(S)/G(O) subunit gamma-2 [K07826]
  RAPGEF3 (100620989): rap guanine nucleotide exchange factor 3 isoform X1 [K08014]
  IAPP (100520838): islet amyloid polypeptide [K08039]
  ADCY1 (100624934): adenylate cyclase type 1 [K08041; EC 4.6.1.1]
  ADCY2 (100517503): LOW QUALITY PROTEIN: adenylate cyclase type 2 [K08042; EC 4.6.1.1]
  ADCY3 (100514402): adenylate cyclase type 3 [K08043; EC 4.6.1.1]
  ADCY8 (100622999): adenylate cyclase type 8 isoform X1 [K08043, K08048; EC 4.6.1.1, 4.6.1.1]
  ADCY4 (100152067): adenylate cyclase type 4 [K08044; EC 4.6.1.1]
  ADCY5 (100155970): adenylate cyclase type 5 isoform X1 [K08045; EC 4.6.1.1]
  ADCY6 (100522613): LOW QUALITY PROTEIN: adenylate cyclase type 6 [K08046; EC 4.6.1.1]
  ADCY7 (100620994): adenylate cyclase type 7 isoform X1 [K08047; EC 4.6.1.1]
  ADCY9 (100625423): adenylate cyclase type 9 isoform X1 [K08049; EC 4.6.1.1]
  SLC16A10 (100513770): monocarboxylate transporter 10 isoform X1 [K08187]
  SLC16A2 (100513513): monocarboxylate transporter 8 isoform X1 [K08231]
  THRB (396776): thyroid hormone receptor beta isoform X4 [K08362]
  RAMP1 (397401): receptor activity-modifying protein 1 precursor [K08447]
  RAMP2 (397155): receptor activity-modifying protein 2 precursor [K08448]
  RAMP3 (397163): receptor activity-modifying protein 3 precursor [K08449]
  LHB (397153): lutropin subunit beta precursor [K08521]
  CGA (406869): glycoprotein hormones alpha chain precursor [K08522]
  ESR1 (397435): estrogen receptor [K08550]
  ESR2 (396697): estrogen receptor beta [K08551]
  APPL1 (100188978): DCC-interacting protein 13-alpha [K08733]
  SLCO1C1 (100522616): solute carrier organic anion transporter family member 1C1 isoform X1 [K08747]
  AGT (100157073): angiotensinogen [K09821]
  STAT5A (397550): signal transducer and activator of transcription 5A [K11223]
  STAT5B (397340): signal transducer and activator of transcription 5B [K11224]
  GUCY2C (397193): heat-stable enterotoxin receptor precursor [K12320; EC 4.6.1.2]
  NPR1 (100153508): atrial natriuretic peptide receptor 1 [K12323; EC 4.6.1.2]
  NPR2 (100512698): atrial natriuretic peptide receptor 2 precursor [K12324; EC 4.6.1.2]
  NPR3 (100626363): atrial natriuretic peptide clearance receptor [K12325]
  CALCB (100124407): calcitonin gene-related peptide 2 precursor [K12332]
  110259565: calcitonin receptor-stimulating peptide 1-like [K12332]
  CALCB (396563): calcitonin receptor-stimulating peptide 1 precursor [K12332]
  CRSP3 (396573): calcitonin receptor-stimulating peptide 3 precursor [K12332]
  CRSP-2 (396574): calcitonin receptor-stimulating peptide 2 precursor [K12332]
  NPPA (397496): natriuretic peptides A precursor [K12334]
  NPPB (396844): natriuretic peptides B precursor [K12335]
  NPPC (493772): C-type natriuretic peptide precursor [K12336]
  NOS1 (100520934): nitric oxide synthase, brain isoform X1 [K13240; EC 1.14.13.39]
  BMPR1B (396691): bone morphogenetic protein receptor type-1B [K13578; EC 2.7.11.30]
  GAST (445524): gastrin precursor [K13768]
  IGF2 (396916): insulin-like growth factor II preproprotein [K13769]
  SLC40A1 (100737517): solute carrier family 40 member 1 isoform X1 [K14685]
  HEPH (100512938): hephaestin isoform X1 [K14735; EC 1.16.3.1]
  HEPHL1 (100625356): hephaestin-like protein 1 isoform X1 [K14735; EC 1.16.3.1]
  PDYN (445529): proenkephalin-B preproprotein [K15840]
  IRS1 (100512686): insulin receptor substrate 1 [K16172]
  SMAD5 (100624262): mothers against decapentaplegic homolog 5 isoform X1 [K16790]
  SMAD9 (100153584): mothers against decapentaplegic homolog 9 [K16791]
  IRS3 (100515824): insulin receptor substrate 3 [K17445]
  IRS4 (100622674): insulin receptor substrate 4 [K17446]
  DIO2 (414379): type II iodothyronine deiodinase [K17904; EC 1.21.99.4]
  PENK (100152093): proenkephalin-A [K18832]
  PRKG2 (100512796): cGMP-dependent protein kinase 2 isoform X1 [K19477; EC 2.7.11.12]
  PTHLH (396951): parathyroid hormone-related protein precursor [K22608]
  HAMP (397207): hepcidin precursor [K23106]
  UCN (110260045): urocortin [K23142]
  GUCA2A (100301560): guanylate cyclase activator 2 [K25556]
  GUCA2B (100301561): guanylate cyclase activator 2 [K25556]
  PNOC (397257): nociceptin precursor [K25696]
